Lipid metabolism > fatty acid biosynthesis > endoplasmic reticulum-localized fatty acid elongase (FAE) system > fatty acid elongation complex > condensing enzyme activities > condensing enzyme (ELO)
Oryza sativa ssp. indica, MapMan bin assignment (PLAZA 5.0)

Identifier: 5.1.6.1.4.2
Parent bin: Lipid metabolism > fatty acid biosynthesis > endoplasmic reticulum-localized fatty acid elongase (FAE) system > fatty acid elongation complex > condensing enzyme activities

Genes assigned to this bin (2):
- OsR498G0306878400.01
- OsR498G1222170400.01
